Organism: Arabidopsis thaliana
Source: MapMan bin assignment (MapMan store resource 532)

Genes assigned to this bin (1):
- SUT2 (sucrose transporter 2)

MapMan bin: Carbohydrate metabolism > sucrose metabolism > translocation > sucrose transporter
Identifier: 3.1.3.1
Parent bin: Carbohydrate metabolism > sucrose metabolism > translocation
